Hydrogen sulfide biosynthesis in Phoenix dactylifera

Class: Sulfur metabolism. Proteins placed by automatic annotation (unreviewed entries).

Sub-pathway: sulfite from sulfate
Step 2 of 3: adenylyl-sulfate kinase (EC 2.7.1.25). Genes: LOC103705309 (A0A8B7BX41), LOC103716471 (A0A8B7CN16), LOC103720754 (A0A8B7CY14)
  adenosine 5'-phosphosulfate + ATP = 3'-phosphoadenylyl sulfate + ADP + H(+) [RHEA:24152]
